L-threonine degradation via oxydo-reductase pathway in Arthrobacter livingstonensis

Class: Amino-acid degradation. Proteins placed by automatic annotation (unreviewed entries).

Sub-pathway: glycine from L-threonine
Step 2 of 2: glycine C-acetyltransferase (EC 2.3.1.29). Genes: kbl (CVV68_13090, A0A2V5L5T6)
  glycine + acetyl-CoA = (2S)-2-amino-3-oxobutanoate + CoA [RHEA:20736]
